# RNA biosynthesis > organelle machinery > RNA polymerase activities

Organism: Ananas comosus
Source: MapMan bin assignment (PLAZA 5.0)

RNA biosynthesis > organelle machinery > RNA polymerase activities > nuclear-encoded organellar RNA polymerase (NEP) (1):
- Aco020475

RNA biosynthesis > organelle machinery > RNA polymerase activities > plastid-encoded RNA polymerase (PEP) complex (31):
Aco000974, Aco004679, Aco006583, Aco007534, Aco010253, Aco011534, Aco016797, Aco017843, Aco021395, Aco021812, Aco021894, Aco022844, Aco023117, Aco023118, Aco025088, Aco025939, Aco027516, Aco031424, LOC109706919, LOC109708277, LOC109709007, LOC109709258, LOC109712891, LOC109713778, LOC109714160,
LOC109719311, LOC109720469, LOC109720759, LOC109726998, LOC109728102, LOC109728107

Identifier: 15.6.1
Parent bin: RNA biosynthesis > organelle machinery
Child terms with annotated genes: RNA biosynthesis > organelle machinery > RNA polymerase activities > nuclear-encoded organellar RNA polymerase (NEP) (1); RNA biosynthesis > organelle machinery > RNA polymerase activities > plastid-encoded RNA polymerase (PEP) complex (31)
